# Homologous recombination - Chroococcidiopsis thermalis
KEGG pathway cthe03440
Organism: Chroococcidiopsis thermalis (Prokaryotes > Bacteria > Cyanobacteriota > Chroococcidiopsis)
Projected from a reference pathway through KEGG orthologs, so not all of it need apply to this organism.
Class: Genetic Information Processing > Replication and repair

Homologous recombination (HR) is essential for the accurate repair of DNA double-strand breaks (DSBs), potentially lethal lesions. HR takes place in the late S-G2 phase of the cell cycle and involves the generation of a single-stranded region of DNA, followed by strand invasion, formation of a Holliday junction, DNA synthesis using the intact strand as a template, branch migration and resolution. It is investigated that RecA/Rad51 family proteins play a central role. The breast cancer susceptibility protein Brca2 and the RecQ helicase BLM (Bloom syndrome mutated) are tumor suppressors that maintain genome integrity, at least in part, through HR.

[Genes]
Chro_4030: exonuclease RecJ [K07462; EC 3.1.-.-]
Chro_3095: putative exonuclease, RecJ [K07462; EC 3.1.-.-]
Chro_3902: single-strand binding protein [K03111]
Chro_4066: single-strand binding protein [K03111]
Chro_5742: single-strand binding protein [K03111]
Chro_4070: DNA replication and repair protein RecF [K03629]
Chro_0157: DNA replication and repair protein RecO [K03584]
Chro_2779: DNA replication and repair protein RecR [K06187]
Chro_1730: RecA protein [K03553]
Chro_0681: Holliday junction DNA helicase subunit RuvA [K03550]
Chro_0423: Holliday junction DNA helicase subunit RuvB [K03551; EC 5.6.2.4]
Chro_5349: Holliday junction endonuclease RuvC [K01159; EC 3.1.21.10]
Chro_1629: ATP-dependent DNA helicase RecG [K03655; EC 5.6.2.4]
Chro_5267: intein [K02337; EC 2.7.7.7]
Chro_5269: DNA polymerase III, alpha subunit [K02337; EC 2.7.7.7]
Chro_0092: DNA polymerase III, beta subunit [K02338; EC 2.7.7.7]
Chro_5907: DNA polymerase III, beta subunit [K02338; EC 2.7.7.7]
Chro_4891: DNA polymerase III, subunits gamma and tau [K02343; EC 2.7.7.7]
Chro_5908: DNA polymerase III, subunits gamma and tau [K02343; EC 2.7.7.7]
Chro_3898: DNA polymerase III, delta subunit [K02340; EC 2.7.7.7]
Chro_5913: DNA polymerase III, delta subunit [K02340; EC 2.7.7.7]
Chro_4980: DNA polymerase III, delta subunit [K02340; EC 2.7.7.7]
Chro_3899: DNA polymerase III subunit delta' [K02341; EC 2.7.7.7]
Chro_4863: DNA polymerase III, delta prime subunit [K02341; EC 2.7.7.7]
Chro_5914: DNA polymerase III, delta prime subunit [K02341; EC 2.7.7.7]
Chro_3362: replication restart DNA helicase PriA [K04066; EC 5.6.2.4]
